Ribosome - Pseudomonas kribbensis
KEGG pathway pke03010
Organism: Pseudomonas kribbensis (Prokaryotes > Bacteria > other Gammaproteobacteria > Pseudomonas)
The steps and any description are KEGG's general ones. This genome's genes are matched to them by orthology.
Only part of this genome's gene assignments is listed here.
Class: Genetic Information Processing > Translation

## Genes
- DLD99_26015: 16S ribosomal RNA [K01977]
- rrf (DLD99_00640): 5S ribosomal RNA [K01985]
- rplK (DLD99_25940): large subunit ribosomal protein L11 [K02867]
- rplQ (DLD99_25755): large subunit ribosomal protein L17 [K02879]
- rplU (DLD99_24745): large subunit ribosomal protein L21 [K02888]
- rpmE (DLD99_02305): large subunit ribosomal protein L31 [K02909]
- rpmG (DLD99_28105): large subunit ribosomal protein L33 [K02913]
- rpmH (DLD99_29015): large subunit ribosomal protein L34 [K02914]
- DLD99_25780: 50S ribosomal protein L36 [K02919]
- DLD99_25820: 30S ribosomal protein S14 [K02954]
- rpsR (DLD99_02990): small subunit ribosomal protein S18 [K02963]
- rpsB (DLD99_06265): small subunit ribosomal protein S2 [K02967]
- DLD99_02985: 30S ribosomal protein S6 [K02990]
- DLD99_25815: 30S ribosomal protein S8 [K02994]
